Organism: Medicago truncatula
Source: PlantRegMap
Method: promoter scan with the factor's binding motif, no further support

Genes with the motif in their promoter (388):
Medtr7g407040, Medtr4g112680, Medtr5g097990, Medtr8g080080, Medtr4g080773, Medtr2g013140, Medtr7g111950, Medtr7g450730, Medtr1g093640, Medtr6g055650, Medtr2g090555, Medtr5g080680, Medtr5g065040, Medtr8g092500, Medtr5g009070, Medtr8g467430, Medtr3g099800, Medtr5g044370, Medtr6g016650, Medtr4g069300, Medtr2g083260, Medtr2g094930, Medtr8g077515, Medtr3g052490, Medtr5g092420,
Medtr3g101280, Medtr8g011100, Medtr0236s0010, Medtr7g096300, Medtr4g084200, Medtr4g461050, Medtr5g069870, Medtr1g026140, Medtr5g083440, Medtr0197s0090, Medtr1g069130, Medtr1g112920, Medtr5g014640, Medtr1g089810, Medtr3g085020, Medtr4g077730, Medtr5g080020, Medtr0003s0180, Medtr4g095680, Medtr7g118340, Medtr4g057635, Medtr1g037590, Medtr2g025580, Medtr4g132910, Medtr2g058795,
Medtr5g066900, Medtr3g448670, Medtr4g124160, Medtr7g057410, Medtr1g046170, Medtr8g028410, Medtr1g032220, Medtr7g117425, Medtr4g037265, Medtr6g016800, Medtr3g101420, Medtr3g064090, Medtr6g088715, Medtr3g116060, Medtr1g115840, Medtr1g105765, Medtr3g099780, Medtr1g075820, Medtr3g452870, Medtr2g096720, Medtr1g081890, Medtr3g037340, Medtr2g066190, Medtr7g055907, Medtr8g470880,
Medtr5g080490, Medtr5g081970, Medtr4g077713, Medtr7g078050, Medtr1g088610, Medtr0683s0010, Medtr8g014840, Medtr4g063190, Medtr1g080210, Medtr4g084440, Medtr0415s0060, Medtr7g050720, Medtr1g081900, Medtr1g079900, Medtr5g018130, Medtr0003s0170, Medtr3g099190, Medtr1g049210, Medtr4g027050, Medtr2g065450, Medtr5g035060, Medtr6g064980, Medtr3g099250, Medtr7g051830, Medtr8g028120,
Medtr3g455910, Medtr1g070315, Medtr3g104100, Medtr6g464440, Medtr3g111260, Medtr2g445180, Medtr8g027025, Medtr0187s0020, Medtr3g053000, Medtr1g484940, Medtr3g007920, Medtr7g446330, Medtr8g446610, Medtr2g072190, Medtr2g097370, Medtr3g079210, Medtr1g111090, Medtr3g030470, Medtr1g027290, Medtr7g100322, Medtr0258s0040, Medtr3g100180, Medtr4g125980, Medtr8g018040, Medtr7g115050,
Medtr2g060540, Medtr1g081180, Medtr8g093570, Medtr8g059255, Medtr5g089160, Medtr2g049150, Medtr3g464510, Medtr1g038860, Medtr3g435310, Medtr6g007090, Medtr4g031970, Medtr3g088655, Medtr4g130260, Medtr7g118370, Medtr8g006960, Medtr7g028820, Medtr4g128800, Medtr2g011730, Medtr6g088470, Medtr6g015250, Medtr7g111290, Medtr1g060540, Medtr4g071465, Medtr4g108180, Medtr2g099940,
Medtr7g044770, Medtr7g037360, Medtr3g106660, Medtr8g011140, Medtr4g130550, Medtr1g018930, Medtr3g085640, Medtr6g078980, Medtr2g013130, Medtr5g022700, Medtr5g091860, Medtr2g011530, Medtr7g112950, Medtr1g050328, Medtr2g062300, Medtr3g099140, Medtr0006s0260, Medtr6g472020, Medtr5g056700, Medtr7g015220, Medtr7g115650, Medtr3g115510, Medtr5g067010, Medtr8g466040, Medtr8g446580,
Medtr8g073100, Medtr4g108170, Medtr4g081780, Medtr5g099180, Medtr1g116970, Medtr7g033110, Medtr7g033015, Medtr7g095190, Medtr5g095835, Medtr5g076800, Medtr7g063390, Medtr2g068030, Medtr8g070590, Medtr2g067410, Medtr7g056093, Medtr2g086520, Medtr6g034995, Medtr5g093365, Medtr1g046230, Medtr3g030140, Medtr7g092100, Medtr6g093210, Medtr1g081000, Medtr2g445220, Medtr3g095960,
Medtr1g079910, Medtr1g051235, Medtr6g478110, Medtr5g092290, Medtr3g071330, Medtr3g111270, Medtr5g072450, Medtr5g023020, Medtr3g034990, Medtr1064s0010, Medtr2g436430, Medtr3g105400, Medtr4g087120, Medtr4g063180, Medtr7g056490, Medtr2g450200, Medtr1g095890, Medtr1g099230, Medtr3g037620, Medtr1g036780, Medtr4g094262, Medtr7g100460, Medtr7g015870, Medtr5g076850, Medtr5g045920,
Medtr0013s0080, Medtr2g034120, Medtr5g070360, Medtr1g066640, Medtr7g106650, Medtr4g007550, Medtr5g096080, Medtr1g036140, Medtr2g019700, Medtr3g085670, Medtr8g076080, Medtr3g097050, Medtr3g463730, Medtr3g071970, Medtr1g051540, Medtr8g011540, Medtr7g106250, Medtr1g069340, Medtr7g056097, Medtr1g056240, Medtr3g080080, Medtr8g097370, Medtr8g009520, Medtr7g115010, Medtr8g061350,
Medtr3g466130, Medtr8g008730, Medtr3g088775, Medtr5g009180, Medtr2g075400, Medtr4g093560, Medtr8g008770, Medtr2g100710, Medtr1g046020, Medtr8g461320, Medtr1g064710, Medtr1g105780, Medtr1g442740, Medtr4g045683, Medtr4g043750, Medtr6g033730, Medtr1325s0010, Medtr1g081910, Medtr3g072030, Medtr1g016740, Medtr1g054965, Medtr3g100280, Medtr6g027060, Medtr4g077740, Medtr2g081360,
Medtr2g011760, Medtr7g024960, Medtr1g052055, Medtr3g448600, Medtr7g034135, Medtr4g067340, Medtr0056s0190, Medtr4g018820, Medtr7g082940, Medtr3g073040, Medtr6g016160, Medtr8g016230, Medtr3g011490, Medtr5g058770, Medtr8g063590, Medtr4g008090, Medtr1g054725, Medtr1g016630, Medtr4g058600, Medtr8g445730, Medtr5g085920, Medtr8g042010, Medtr7g108370, Medtr5g045680, Medtr8g043700,
Medtr7g451840, Medtr2g060500, Medtr4g025690, Medtr8g007500, Medtr1g110390, Medtr2g081370, Medtr8g074550, Medtr0003s0210, Medtr8g087555, Medtr3g026110, Medtr8g097390, Medtr7g008883, Medtr1g036840, Medtr4g036385, Medtr3g115650, Medtr6g042630, Medtr6g463490, Medtr2g096360, Medtr5g099170, Medtr7g065600, Medtr1g046005, Medtr7g100160, Medtr3g068030, Medtr5g007545, Medtr7g088820,
Medtr3g069870, Medtr2g089825, Medtr8g087630, Medtr8g096620, Medtr8g088900, Medtr5g072780, Medtr4g119960, Medtr5g056030, Medtr5g081870, Medtr5g096420, Medtr5g020900, Medtr7g095690, Medtr8g465200, Medtr8g079050, Medtr4g083210, Medtr3g005360, Medtr7g012250, Medtr4g074580, Medtr8g023500, Medtr4g036325, Medtr7g110130, Medtr6g486155, Medtr7g096980, Medtr1g015700, Medtr5g067310,
Medtr3g094730, Medtr5g097620, Medtr6g007070, Medtr5g023200, Medtr1g059760, Medtr5g096030, Medtr5g081170, Medtr2g030160, Medtr2g103480, Medtr6g085010, Medtr8g031550, Medtr6g087100, Medtr7g055917, Medtr1g077190, Medtr6g007757, Medtr8g070640, Medtr1g083620, Medtr7g084710, Medtr4g081940, Medtr5g030430, Medtr1g046110, Medtr1g084840, Medtr1g032210, Medtr7g105720, Medtr8g027530,
Medtr3g452130, Medtr2g070590, Medtr5g062720, Medtr3g069830, Medtr5g032960, Medtr5g009280, Medtr1g013150, Medtr8g086590, Medtr6g091750, Medtr6g016310, Medtr3g010277, Medtr4g078545, Medtr3g116155

Regulon: Medtr4g025900 targets
